Pathway: Folate transport and metabolism - Puccinia striiformis f. sp. tritici (wheat yellow rust fungus)
KEGG pathway pstr04981
Organism: Puccinia striiformis f. sp. tritici (wheat yellow rust fungus) (Eukaryotes > Fungi > Basidiomycetes > Pucciniomycetes)
Projected from a reference pathway through KEGG orthologs, so not all of it need apply to this organism.
Class: Organismal Systems > Digestive system

[Genes]
- Pst134EA_011936: hypothetical protein [K01934; EC 6.3.3.2]
- Pst134EA_033447: hypothetical protein [K00288; EC 1.5.1.5, 3.5.4.9, 6.3.4.3]
- Pst134EA_025877: hypothetical protein [K25004; EC 1.5.1.53]
- Pst134EA_030187: hypothetical protein [K25004; EC 1.5.1.53]
- Pst134EA_014943: hypothetical protein [K05665; EC 7.6.2.3]
